Clusters of the STRING functional association network
Organism: Fusarium kuroshium

RTA-like protein, and Cell-cell adhesion via plasma-membrane adhesion molecules: CDV36_015375 (NmrA domain-containing protein); CDV36_014931 (Zn(2)-C6 fungal-type domain-containing protein); CDV36_014183 (Zn(2)-C6 fungal-type domain-containing protein); CDV36_013462 (2-dehydropantoate 2-reductase); CDV36_012734 (2-dehydropantoate 2-reductase); CDV36_012143 (2-dehydropantoate 2-reductase); CDV36_012053 (Fungal_trans domain-containing protein); CDV36_011097 (Uncharacterized protein); CDV36_010949 (NmrA domain-containing protein); CDV36_010611 (Uncharacterized protein); CDV36_010529 (Uncharacterized protein); CDV36_010395 (Uncharacterized protein); CDV36_009645 (Uncharacterized protein); CDV36_009575 (Uncharacterized protein); CDV36_009465 (NmrA domain-containing protein); CDV36_008037 (Cytochrome b5 heme-binding domain-containing protein); CDV36_007674 (EXPERA domain-containing protein); CDV36_007510 (Uncharacterized protein); CDV36_006048 (Uncharacterized protein); CDV36_005109 (Uncharacterized protein); CDV36_004244 (Uncharacterized protein); CDV36_003962 (Uncharacterized protein); CDV36_003959 (NmrA domain-containing protein); CDV36_003820 (Uncharacterized protein); CDV36_003695 (Uncharacterized protein); CDV36_003663 (Uncharacterized protein); CDV36_003664 (Uncharacterized protein); CDV36_003260 (Zn(2)-C6 fungal-type domain-containing protein); CDV36_002816 (AAA domain-containing protein); CDV36_002632 (2-dehydropantoate 2-reductase); CDV36_002523 (Fungal_trans domain-containing protein); CDV36_002145 (Fungal_trans domain-containing protein); CDV36_002059 (NAD(P)-bd_dom domain-containing protein); CDV36_001880 (Uncharacterized protein); CDV36_001815 (Uncharacterized protein); CDV36_001824 (Uncharacterized protein); CDV36_001823 (Uncharacterized protein); CDV36_001542 (N-acetyltransferase domain-containing protein); CDV36_000571 (Uncharacterized protein); CDV36_000251 (Uncharacterized protein); CDV36_000410 (Uncharacterized protein)
Mixed, incl. Cell-cell adhesion via plasma-membrane adhesion molecules, and RTA-like protein: CDV36_015375 (NmrA domain-containing protein); CDV36_014931 (Zn(2)-C6 fungal-type domain-containing protein); CDV36_014183 (Zn(2)-C6 fungal-type domain-containing protein); CDV36_013462 (2-dehydropantoate 2-reductase); CDV36_012734 (2-dehydropantoate 2-reductase); CDV36_012143 (2-dehydropantoate 2-reductase); CDV36_012053 (Fungal_trans domain-containing protein); CDV36_011097 (Uncharacterized protein); CDV36_010949 (NmrA domain-containing protein); CDV36_010529 (Uncharacterized protein); CDV36_010395 (Uncharacterized protein); CDV36_009645 (Uncharacterized protein); CDV36_009575 (Uncharacterized protein); CDV36_009465 (NmrA domain-containing protein); CDV36_008037 (Cytochrome b5 heme-binding domain-containing protein); CDV36_007674 (EXPERA domain-containing protein); CDV36_007510 (Uncharacterized protein); CDV36_006048 (Uncharacterized protein); CDV36_005109 (Uncharacterized protein); CDV36_004244 (Uncharacterized protein); CDV36_003959 (NmrA domain-containing protein); CDV36_003820 (Uncharacterized protein); CDV36_003695 (Uncharacterized protein); CDV36_003663 (Uncharacterized protein); CDV36_003260 (Zn(2)-C6 fungal-type domain-containing protein); CDV36_002816 (AAA domain-containing protein); CDV36_002632 (2-dehydropantoate 2-reductase); CDV36_002523 (Fungal_trans domain-containing protein); CDV36_002145 (Fungal_trans domain-containing protein); CDV36_002059 (NAD(P)-bd_dom domain-containing protein); CDV36_001880 (Uncharacterized protein); CDV36_001824 (Uncharacterized protein); CDV36_001823 (Uncharacterized protein); CDV36_000571 (Uncharacterized protein); CDV36_000251 (Uncharacterized protein); CDV36_000410 (Uncharacterized protein)
Mixed, incl. Cell-cell adhesion via plasma-membrane adhesion molecules, and RTA-like protein: CDV36_015375 (NmrA domain-containing protein); CDV36_014931 (Zn(2)-C6 fungal-type domain-containing protein); CDV36_014183 (Zn(2)-C6 fungal-type domain-containing protein); CDV36_013462 (2-dehydropantoate 2-reductase); CDV36_012734 (2-dehydropantoate 2-reductase); CDV36_012053 (Fungal_trans domain-containing protein); CDV36_010949 (NmrA domain-containing protein); CDV36_010529 (Uncharacterized protein); CDV36_010395 (Uncharacterized protein); CDV36_009645 (Uncharacterized protein); CDV36_009575 (Uncharacterized protein); CDV36_009465 (NmrA domain-containing protein); CDV36_008037 (Cytochrome b5 heme-binding domain-containing protein); CDV36_007674 (EXPERA domain-containing protein); CDV36_007510 (Uncharacterized protein); CDV36_005109 (Uncharacterized protein); CDV36_004244 (Uncharacterized protein); CDV36_003959 (NmrA domain-containing protein); CDV36_003820 (Uncharacterized protein); CDV36_003695 (Uncharacterized protein); CDV36_003663 (Uncharacterized protein); CDV36_003260 (Zn(2)-C6 fungal-type domain-containing protein); CDV36_002816 (AAA domain-containing protein); CDV36_002632 (2-dehydropantoate 2-reductase); CDV36_002523 (Fungal_trans domain-containing protein); CDV36_002145 (Fungal_trans domain-containing protein); CDV36_001824 (Uncharacterized protein); CDV36_001823 (Uncharacterized protein); CDV36_000571 (Uncharacterized protein); CDV36_000251 (Uncharacterized protein); CDV36_000410 (Uncharacterized protein)
Mixed, incl. Cell-cell adhesion via plasma-membrane adhesion molecules, and Ketopantoate reductase ApbA/PanE: CDV36_015375 (NmrA domain-containing protein); CDV36_014931 (Zn(2)-C6 fungal-type domain-containing protein); CDV36_014183 (Zn(2)-C6 fungal-type domain-containing protein); CDV36_013462 (2-dehydropantoate 2-reductase); CDV36_012734 (2-dehydropantoate 2-reductase); CDV36_012053 (Fungal_trans domain-containing protein); CDV36_010529 (Uncharacterized protein); CDV36_010395 (Uncharacterized protein); CDV36_009575 (Uncharacterized protein); CDV36_009465 (NmrA domain-containing protein); CDV36_008037 (Cytochrome b5 heme-binding domain-containing protein); CDV36_007674 (EXPERA domain-containing protein); CDV36_007510 (Uncharacterized protein); CDV36_005109 (Uncharacterized protein); CDV36_004244 (Uncharacterized protein); CDV36_003820 (Uncharacterized protein); CDV36_003663 (Uncharacterized protein); CDV36_003260 (Zn(2)-C6 fungal-type domain-containing protein); CDV36_002816 (AAA domain-containing protein); CDV36_002632 (2-dehydropantoate 2-reductase); CDV36_002523 (Fungal_trans domain-containing protein); CDV36_002145 (Fungal_trans domain-containing protein); CDV36_001824 (Uncharacterized protein); CDV36_000571 (Uncharacterized protein); CDV36_000251 (Uncharacterized protein); CDV36_000410 (Uncharacterized protein)
Cell-cell adhesion via plasma-membrane adhesion molecules, and RTA1 like protein: CDV36_014931 (Zn(2)-C6 fungal-type domain-containing protein); CDV36_014183 (Zn(2)-C6 fungal-type domain-containing protein); CDV36_012053 (Fungal_trans domain-containing protein); CDV36_010529 (Uncharacterized protein); CDV36_010395 (Uncharacterized protein); CDV36_009575 (Uncharacterized protein); CDV36_009465 (NmrA domain-containing protein); CDV36_008037 (Cytochrome b5 heme-binding domain-containing protein); CDV36_007674 (EXPERA domain-containing protein); CDV36_007510 (Uncharacterized protein); CDV36_005109 (Uncharacterized protein); CDV36_004244 (Uncharacterized protein); CDV36_003820 (Uncharacterized protein); CDV36_003663 (Uncharacterized protein); CDV36_003260 (Zn(2)-C6 fungal-type domain-containing protein); CDV36_002816 (AAA domain-containing protein); CDV36_002523 (Fungal_trans domain-containing protein); CDV36_002145 (Fungal_trans domain-containing protein); CDV36_000571 (Uncharacterized protein); CDV36_000251 (Uncharacterized protein); CDV36_000410 (Uncharacterized protein)
Mixed, incl. Cell-cell adhesion via plasma-membrane adhesion molecules, and 10TM putative phosphate transporter, extracellular tail: CDV36_014931 (Zn(2)-C6 fungal-type domain-containing protein); CDV36_014183 (Zn(2)-C6 fungal-type domain-containing protein); CDV36_012053 (Fungal_trans domain-containing protein); CDV36_010529 (Uncharacterized protein); CDV36_010395 (Uncharacterized protein); CDV36_009575 (Uncharacterized protein); CDV36_009465 (NmrA domain-containing protein); CDV36_008037 (Cytochrome b5 heme-binding domain-containing protein); CDV36_007674 (EXPERA domain-containing protein); CDV36_005109 (Uncharacterized protein); CDV36_004244 (Uncharacterized protein); CDV36_003260 (Zn(2)-C6 fungal-type domain-containing protein); CDV36_002816 (AAA domain-containing protein); CDV36_002523 (Fungal_trans domain-containing protein); CDV36_002145 (Fungal_trans domain-containing protein); CDV36_000410 (Uncharacterized protein)
Cell-cell adhesion via plasma-membrane adhesion molecules, and D-Glutamine and D-glutamate metabolism: CDV36_014931 (Zn(2)-C6 fungal-type domain-containing protein); CDV36_014183 (Zn(2)-C6 fungal-type domain-containing protein); CDV36_012053 (Fungal_trans domain-containing protein); CDV36_010529 (Uncharacterized protein); CDV36_009575 (Uncharacterized protein); CDV36_009465 (NmrA domain-containing protein); CDV36_003260 (Zn(2)-C6 fungal-type domain-containing protein); CDV36_002523 (Fungal_trans domain-containing protein); CDV36_002145 (Fungal_trans domain-containing protein); CDV36_000410 (Uncharacterized protein)
Cell-cell adhesion via plasma-membrane adhesion molecules, and D-Glutamine and D-glutamate metabolism: CDV36_014183 (Zn(2)-C6 fungal-type domain-containing protein); CDV36_003260 (Zn(2)-C6 fungal-type domain-containing protein); CDV36_002523 (Fungal_trans domain-containing protein); CDV36_002145 (Fungal_trans domain-containing protein); CDV36_000410 (Uncharacterized protein)
Mixed, incl. 10TM putative phosphate transporter, extracellular tail, and EXPERA domain: CDV36_010395 (Uncharacterized protein); CDV36_008037 (Cytochrome b5 heme-binding domain-containing protein); CDV36_007674 (EXPERA domain-containing protein); CDV36_004244 (Uncharacterized protein); CDV36_002816 (AAA domain-containing protein)
Mostly uncharacterized, incl. WW domain superfamily, and 10TM putative phosphate transporter, extracellular tail: CDV36_015750 (Uncharacterized protein); CDV36_015540 (Uncharacterized protein); CDV36_015406 (Uncharacterized protein); CDV36_015169 (Uncharacterized protein); CDV36_014720 (Uncharacterized protein); CDV36_013889 (Uncharacterized protein); CDV36_013873 (Uncharacterized protein); CDV36_013323 (Zn(2)-C6 fungal-type domain-containing protein); CDV36_013213 (Uncharacterized protein); CDV36_013263 (Uncharacterized protein); CDV36_013036 (Uncharacterized protein); CDV36_011298 (Uncharacterized protein); CDV36_011431 (Uncharacterized protein); CDV36_011106 (Uncharacterized protein); CDV36_010898 (Protein VTS1); CDV36_010831 (Uncharacterized protein); CDV36_010598 (Uncharacterized protein); CDV36_010886 (Uncharacterized protein); CDV36_010050 (Uncharacterized protein); CDV36_009881 (BZIP domain-containing protein); CDV36_009779 (Uncharacterized protein); CDV36_010063 (Uncharacterized protein); CDV36_009672 (Uncharacterized protein); CDV36_009721 (Uncharacterized protein); CDV36_009256 (Uncharacterized protein); CDV36_009216 (Zn(2)-C6 fungal-type domain-containing protein); CDV36_008970 (Uncharacterized protein); CDV36_008448 (Uncharacterized protein); CDV36_008379 (Uncharacterized protein); CDV36_008162 (Uncharacterized protein); CDV36_006788 (Uncharacterized protein); CDV36_006204 (WW domain-containing protein); CDV36_006199 (Uncharacterized protein); CDV36_005040 (WW domain-containing protein); CDV36_004801 (Zn(2)-C6 fungal-type domain-containing protein); CDV36_004809 (Uncharacterized protein); CDV36_004362 (Uncharacterized protein); CDV36_003454 (Uncharacterized protein); CDV36_002359 (Uncharacterized protein); CDV36_002110 (Uncharacterized protein); CDV36_002212 (Uncharacterized protein); CDV36_002088 (Myb-like domain-containing protein); CDV36_000809 (DUF2470 domain-containing protein)
Mostly uncharacterized, incl. 10TM putative phosphate transporter, extracellular tail, and Sterile alpha motif domain: CDV36_015540 (Uncharacterized protein); CDV36_015406 (Uncharacterized protein); CDV36_015169 (Uncharacterized protein); CDV36_013889 (Uncharacterized protein); CDV36_013873 (Uncharacterized protein); CDV36_013323 (Zn(2)-C6 fungal-type domain-containing protein); CDV36_013213 (Uncharacterized protein); CDV36_013263 (Uncharacterized protein); CDV36_013036 (Uncharacterized protein); CDV36_011298 (Uncharacterized protein); CDV36_011431 (Uncharacterized protein); CDV36_011106 (Uncharacterized protein); CDV36_010898 (Protein VTS1); CDV36_010831 (Uncharacterized protein); CDV36_010886 (Uncharacterized protein); CDV36_010050 (Uncharacterized protein); CDV36_009779 (Uncharacterized protein); CDV36_010063 (Uncharacterized protein); CDV36_009721 (Uncharacterized protein); CDV36_009256 (Uncharacterized protein); CDV36_009216 (Zn(2)-C6 fungal-type domain-containing protein); CDV36_008970 (Uncharacterized protein); CDV36_008379 (Uncharacterized protein); CDV36_008162 (Uncharacterized protein); CDV36_006788 (Uncharacterized protein); CDV36_006199 (Uncharacterized protein); CDV36_005040 (WW domain-containing protein); CDV36_004801 (Zn(2)-C6 fungal-type domain-containing protein); CDV36_004809 (Uncharacterized protein); CDV36_003454 (Uncharacterized protein); CDV36_002110 (Uncharacterized protein)
Mostly uncharacterized, incl. Response to mechanical stimulus, and Integral component of Golgi membrane: CDV36_015540 (Uncharacterized protein); CDV36_015406 (Uncharacterized protein); CDV36_015169 (Uncharacterized protein); CDV36_013873 (Uncharacterized protein); CDV36_013213 (Uncharacterized protein); CDV36_013263 (Uncharacterized protein); CDV36_013036 (Uncharacterized protein); CDV36_011298 (Uncharacterized protein); CDV36_011106 (Uncharacterized protein); CDV36_010831 (Uncharacterized protein); CDV36_010886 (Uncharacterized protein); CDV36_010050 (Uncharacterized protein); CDV36_010063 (Uncharacterized protein); CDV36_009721 (Uncharacterized protein); CDV36_009256 (Uncharacterized protein); CDV36_009216 (Zn(2)-C6 fungal-type domain-containing protein); CDV36_008970 (Uncharacterized protein); CDV36_008379 (Uncharacterized protein); CDV36_008162 (Uncharacterized protein); CDV36_006788 (Uncharacterized protein); CDV36_006199 (Uncharacterized protein); CDV36_004801 (Zn(2)-C6 fungal-type domain-containing protein); CDV36_004809 (Uncharacterized protein); CDV36_002110 (Uncharacterized protein)
Mixed, incl. Integral component of Golgi membrane, and Small GTPase binding: CDV36_015406 (Uncharacterized protein); CDV36_015169 (Uncharacterized protein); CDV36_013213 (Uncharacterized protein); CDV36_011106 (Uncharacterized protein); CDV36_009721 (Uncharacterized protein); CDV36_008970 (Uncharacterized protein); CDV36_008379 (Uncharacterized protein); CDV36_008162 (Uncharacterized protein); CDV36_006199 (Uncharacterized protein); CDV36_004801 (Zn(2)-C6 fungal-type domain-containing protein)
Mixed, incl. Integral component of Golgi membrane, and Small GTPase binding: CDV36_013213 (Uncharacterized protein); CDV36_011106 (Uncharacterized protein); CDV36_008970 (Uncharacterized protein); CDV36_008162 (Uncharacterized protein); CDV36_006199 (Uncharacterized protein)
Mixed, incl. Response to mechanical stimulus, and Thioredoxin-like superfamily: CDV36_015540 (Uncharacterized protein); CDV36_013263 (Uncharacterized protein); CDV36_013036 (Uncharacterized protein); CDV36_011298 (Uncharacterized protein); CDV36_010831 (Uncharacterized protein); CDV36_010886 (Uncharacterized protein); CDV36_010050 (Uncharacterized protein); CDV36_010063 (Uncharacterized protein); CDV36_009256 (Uncharacterized protein); CDV36_006788 (Uncharacterized protein)
Uncharacterized: CDV36_013263 (Uncharacterized protein); CDV36_010831 (Uncharacterized protein); CDV36_010050 (Uncharacterized protein); CDV36_010063 (Uncharacterized protein); CDV36_009256 (Uncharacterized protein)
Mixed, incl. 10TM putative phosphate transporter, extracellular tail, and Sterile alpha motif domain: CDV36_013323 (Zn(2)-C6 fungal-type domain-containing protein); CDV36_011431 (Uncharacterized protein); CDV36_010898 (Protein VTS1); CDV36_009779 (Uncharacterized protein); CDV36_005040 (WW domain-containing protein)
Mixed, incl. Uncharacterized protein AN11006-like, and Basic-leucine zipper domain: CDV36_009881 (BZIP domain-containing protein); CDV36_009672 (Uncharacterized protein); CDV36_004362 (Uncharacterized protein); CDV36_002212 (Uncharacterized protein); CDV36_000809 (DUF2470 domain-containing protein)
Mixed, incl. Transport of organic anions, and L-asparaginase II: CDV36_016425 (Uncharacterized protein); CDV36_016379 (Lactamase_B domain-containing protein); CDV36_015881 (Uncharacterized protein); CDV36_015880 (Uncharacterized protein); CDV36_015108 (Uncharacterized protein); CDV36_015103 (Uncharacterized protein); CDV36_014432 (HET domain-containing protein); CDV36_014422 (MFS domain-containing protein); CDV36_012232 (MFS domain-containing protein); CDV36_011916 (MFS domain-containing protein); CDV36_010865 (MFS domain-containing protein); CDV36_010640 (Uncharacterized protein); CDV36_010548 (MFS domain-containing protein); CDV36_010527 (Uncharacterized protein); CDV36_010534 (Uncharacterized protein); CDV36_010532 (MFS domain-containing protein); CDV36_009735 (MFS domain-containing protein); CDV36_008809 (MFS domain-containing protein); CDV36_008392 (Uncharacterized protein); CDV36_007939 (MFS domain-containing protein); CDV36_007662 (Fungal_trans domain-containing protein); CDV36_007324 (Uncharacterized protein); CDV36_007192 (Uncharacterized protein); CDV36_007614 (MFS domain-containing protein); CDV36_006774 (Uncharacterized protein); CDV36_006773 (Uncharacterized protein); CDV36_006722 (N-acetyltransferase domain-containing protein); CDV36_006124 (C2H2-type domain-containing protein); CDV36_006018 (MFS domain-containing protein); CDV36_005418 (MFS domain-containing protein); CDV36_005171 (Uncharacterized protein); CDV36_005174 (Fe2OG dioxygenase domain-containing protein); CDV36_005170 (MFS domain-containing protein); CDV36_004316 (Uncharacterized protein); CDV36_003922 (Uncharacterized protein); CDV36_003690 (Uncharacterized protein); CDV36_003714 (MFS domain-containing protein); CDV36_003715 (Uncharacterized protein); CDV36_003089 (Uncharacterized protein); CDV36_002923 (Uncharacterized protein); CDV36_002803 (MFS domain-containing protein); CDV36_002768 (Uncharacterized protein); CDV36_002600 (MFS domain-containing protein); CDV36_002807 (MFS domain-containing protein); CDV36_002464 (MFS domain-containing protein); CDV36_002271 (MFS domain-containing protein); CDV36_002260 (MFS domain-containing protein); CDV36_002050 (Zn(2)-C6 fungal-type domain-containing protein); CDV36_002069 (MFS domain-containing protein); CDV36_002202 (Uncharacterized protein); CDV36_001891 (N-acetyltransferase domain-containing protein); CDV36_001535 (MFS domain-containing protein); CDV36_001085 (Uncharacterized protein); CDV36_000958 (MFS domain-containing protein); CDV36_000805 (MFS domain-containing protein); CDV36_000627 (Uncharacterized protein); CDV36_000155 (Fungal_trans domain-containing protein); CDV36_000164 (Uncharacterized protein); CDV36_000027 (MFS domain-containing protein)
Transport of organic anions, and L-asparaginase II: CDV36_016379 (Lactamase_B domain-containing protein); CDV36_015881 (Uncharacterized protein); CDV36_015108 (Uncharacterized protein); CDV36_014432 (HET domain-containing protein); CDV36_014422 (MFS domain-containing protein); CDV36_011916 (MFS domain-containing protein); CDV36_010865 (MFS domain-containing protein); CDV36_010640 (Uncharacterized protein); CDV36_010548 (MFS domain-containing protein); CDV36_010527 (Uncharacterized protein); CDV36_010534 (Uncharacterized protein); CDV36_010532 (MFS domain-containing protein); CDV36_009735 (MFS domain-containing protein); CDV36_008809 (MFS domain-containing protein); CDV36_008392 (Uncharacterized protein); CDV36_007939 (MFS domain-containing protein); CDV36_007324 (Uncharacterized protein); CDV36_007192 (Uncharacterized protein); CDV36_007614 (MFS domain-containing protein); CDV36_006774 (Uncharacterized protein); CDV36_006773 (Uncharacterized protein); CDV36_006018 (MFS domain-containing protein); CDV36_005418 (MFS domain-containing protein); CDV36_005171 (Uncharacterized protein); CDV36_005174 (Fe2OG dioxygenase domain-containing protein); CDV36_005170 (MFS domain-containing protein); CDV36_003922 (Uncharacterized protein); CDV36_003714 (MFS domain-containing protein); CDV36_003089 (Uncharacterized protein); CDV36_002923 (Uncharacterized protein); CDV36_002600 (MFS domain-containing protein); CDV36_002464 (MFS domain-containing protein); CDV36_002271 (MFS domain-containing protein); CDV36_002260 (MFS domain-containing protein); CDV36_002069 (MFS domain-containing protein); CDV36_002202 (Uncharacterized protein); CDV36_001891 (N-acetyltransferase domain-containing protein); CDV36_001535 (MFS domain-containing protein); CDV36_001085 (Uncharacterized protein); CDV36_000958 (MFS domain-containing protein); CDV36_000627 (Uncharacterized protein); CDV36_000164 (Uncharacterized protein); CDV36_000027 (MFS domain-containing protein)
Transport of organic anions, and L-asparaginase II: CDV36_015881 (Uncharacterized protein); CDV36_015108 (Uncharacterized protein); CDV36_014432 (HET domain-containing protein); CDV36_014422 (MFS domain-containing protein); CDV36_011916 (MFS domain-containing protein); CDV36_010865 (MFS domain-containing protein); CDV36_010640 (Uncharacterized protein); CDV36_010548 (MFS domain-containing protein); CDV36_010527 (Uncharacterized protein); CDV36_010534 (Uncharacterized protein); CDV36_010532 (MFS domain-containing protein); CDV36_009735 (MFS domain-containing protein); CDV36_008809 (MFS domain-containing protein); CDV36_008392 (Uncharacterized protein); CDV36_007939 (MFS domain-containing protein); CDV36_007614 (MFS domain-containing protein); CDV36_006774 (Uncharacterized protein); CDV36_006773 (Uncharacterized protein); CDV36_006018 (MFS domain-containing protein); CDV36_005418 (MFS domain-containing protein); CDV36_003922 (Uncharacterized protein); CDV36_003714 (MFS domain-containing protein); CDV36_003089 (Uncharacterized protein); CDV36_002923 (Uncharacterized protein); CDV36_002600 (MFS domain-containing protein); CDV36_002464 (MFS domain-containing protein); CDV36_002271 (MFS domain-containing protein); CDV36_002260 (MFS domain-containing protein); CDV36_002069 (MFS domain-containing protein); CDV36_002202 (Uncharacterized protein); CDV36_001535 (MFS domain-containing protein); CDV36_001085 (Uncharacterized protein); CDV36_000958 (MFS domain-containing protein); CDV36_000627 (Uncharacterized protein); CDV36_000164 (Uncharacterized protein); CDV36_000027 (MFS domain-containing protein)
Transport of organic anions: CDV36_014422 (MFS domain-containing protein); CDV36_011916 (MFS domain-containing protein); CDV36_010865 (MFS domain-containing protein); CDV36_010548 (MFS domain-containing protein); CDV36_010527 (Uncharacterized protein); CDV36_010534 (Uncharacterized protein); CDV36_010532 (MFS domain-containing protein); CDV36_009735 (MFS domain-containing protein); CDV36_008809 (MFS domain-containing protein); CDV36_008392 (Uncharacterized protein); CDV36_007939 (MFS domain-containing protein); CDV36_007614 (MFS domain-containing protein); CDV36_006774 (Uncharacterized protein); CDV36_006773 (Uncharacterized protein); CDV36_006018 (MFS domain-containing protein); CDV36_005418 (MFS domain-containing protein); CDV36_003922 (Uncharacterized protein); CDV36_003714 (MFS domain-containing protein); CDV36_003089 (Uncharacterized protein); CDV36_002923 (Uncharacterized protein); CDV36_002600 (MFS domain-containing protein); CDV36_002464 (MFS domain-containing protein); CDV36_002271 (MFS domain-containing protein); CDV36_002260 (MFS domain-containing protein); CDV36_002069 (MFS domain-containing protein); CDV36_001535 (MFS domain-containing protein); CDV36_001085 (Uncharacterized protein); CDV36_000958 (MFS domain-containing protein); CDV36_000627 (Uncharacterized protein); CDV36_000027 (MFS domain-containing protein)
